FoxO signaling pathway - Manis javanica (Malayan pangolin)
KEGG pathway mjv04068
Organism: Manis javanica (Malayan pangolin) (Eukaryotes > Animals > Mammals > Pholidota)
Projected from a reference pathway through KEGG orthologs, so not all of it need apply to this organism.
Class: Environmental Information Processing > Signal transduction

The forkhead box O (FOXO) family of transcription factors regulates the expression of genes in cellular physiological events including apoptosis, cell-cycle control, glucose metabolism, oxidative stress resistance, and longevity. A central regulatory mechanism of FOXO proteins is phosphorylation by the serine-threonine kinase Akt/protein kinase B (Akt/PKB), downstream of phosphatidylinositol 3-kinase (PI3K), in response to insulin or several growth factors. Phosphorylation at three conserved residues results in the export of FOXO proteins from the nucleus to the cytoplasm, thereby decreasing expression of FOXO target genes. In contrast, the stress-activated c-Jun N-terminal kinase (JNK) and the energy sensing AMP-activated protein kinase (AMPK), upon oxidative and nutrient stress stimuli phosphorylate and activate FoxOs. Aside from PKB, JNK and AMPK, FOXOs are regulated by multiple players through several post-translational modifications, including phosphorylation, but also acetylation, methylation and ubiquitylation.

Interactions and regulation (reference wiring, genes placed by orthology):
* TGFB1/TGFB2/TGFB3 activates TGFBR1/TGFBR2.
* TGFBR1/TGFBR2 activates SMAD3.
* ADP activates STK11.
* STK11 activates PRKAA2 group (PRKAA2, PRKAA1, PRKAB2, PRKAB1, PRKAG1, PRKAG3, PRKAG2) and FOXO1 group (FOXO1, FOXO3, FOXO4, FOXO6) by phosphorylation.
* PRKAA2 group activates FOXO1 group by phosphorylation.
* AMP activates STK11.
* SMAD4 activates SMAD3.
* MAPK8/MAPK10/MAPK9 activates FOXO1 group by phosphorylation.
* STK4 activates FOXO1 group by phosphorylation.
* NLK inhibits FOXO1 group by phosphorylation.
* IGF1 activates IGF1R.
* IGF1R activates IRS1 group (IRS1, IRS2, IRS4, 108409367 [IRS3]).
* IRS1 group activates PIK3CD group (PIK3CD, PIK3CB, PIK3CA, PIK3R2, PIK3R1, PIK3R3).
* PIK3CD group activates Phosphatidylinositol-3,4,5-trisphosphate.
* Phosphatidylinositol-3,4,5-trisphosphate activates PDPK1.
* PDPK1 activates CHUK/IKBKB, AKT2/AKT3/AKT1 and SGK1/SGK2/SGK3 by phosphorylation.
* SGK1/SGK2/SGK3 inhibits FOXO1 group by phosphorylation.
* AKT2/AKT3/AKT1 activates CHUK/IKBKB by phosphorylation.
* AKT2/AKT3/AKT1 inhibits FOXO1 group by phosphorylation.
* CHUK/IKBKB inhibits FOXO1 group by phosphorylation.
* CHUK/IKBKB inhibits PTEN.
* PTEN inhibits Phosphatidylinositol-3,4,5-trisphosphate by dephosphorylation.
* INS activates INSR.
* INSR activates IRS1 group.
* SETD7 inhibits FOXO1 group by methylation.
* L-Glutamate activates GRM1.
* GRM1 binds HOMER1/HOMER3/HOMER2 and AGAP2.
* HOMER1/HOMER3/HOMER2 indirectly activates PIK3CD group.
* AGAP2 indirectly activates PIK3CD group.
* IL6 indirectly activates STAT3.
* STAT3 activates FOXO1 group.
* IL10 indirectly activates STAT3.
* CSNK1E activates FOXO1 group by phosphorylation.
* MAPK13 group (MAPK13, MAPK14, MAPK12, MAPK11) activates FOXO1 group by phosphorylation.
* CDK2 inhibits FOXO1 group by phosphorylation.
* PRMT1 activates FOXO1 group by methylation.
* USP7 inhibits FOXO1 group.
* FOXO1 group induces expression of CCNB1 group (CCNB1, CCNB2, CCNB3, 108397826 [CCNB2]), CCND1/CCND2, CCNG2, CDKN2B, CDKN1A/118970122 [CDKN1A], CDKN1B, RBL2, PLK1 group (PLK1, PLK2, PLK3, PLK4), GADD45B/GADD45G/GADD45A, FASLG, BCL2L11, TNFSF10, BCL6, BNIP3/108385119 [BNIP3]/118968501 [BNIP3], ATG12, GABARAPL2 group (GABARAPL2, GABARAPL1, GABARAP, 118966906 [GABARAP], 118973997 [GABARAP]), CAT, SOD2, ATM, PCK2/PCK1, G6PC1/G6PC2/G6PC3, IL7R, KLF2, S1PR1/S1PR4, RAG1/RAG2 and FBXO25/FBXO32/118969375 [FBXO25_32].
* EGF activates EGFR/108406292 [EGFR].
* EGFR/108406292 [EGFR] activates GRB2.
* GRB2 activates SOS1/SOS2.
* SOS1/SOS2 activates HRAS group (HRAS, KRAS, NRAS, 118967667 [HRAS], 140842982 [HRAS], 140843067 [HRAS]).
* HRAS group activates BRAF group (BRAF, RAF1, ARAF, 108394305 [BRAF]).
* BRAF group activates MAP2K1/MAP2K2 by phosphorylation.
* MAP2K1/MAP2K2 activates MAPK3/MAPK1 by phosphorylation.
* MAPK3/MAPK1 inhibits FOXO1 group by phosphorylation.

Genes:
* PIK3CD (108390365): phosphatidylinositol 4,5-bisphosphate 3-kinase catalytic subunit delta isoform isoform X1 [K00922; EC 2.7.1.153]
* PIK3CB (108400388): phosphatidylinositol 4,5-bisphosphate 3-kinase catalytic subunit beta isoform isoform X3 [K00922; EC 2.7.1.153]
* PIK3CA (108406544): phosphatidylinositol 4,5-bisphosphate 3-kinase catalytic subunit alpha isoform [K00922; EC 2.7.1.153]
* G6PC1 (108394606): glucose-6-phosphatase catalytic subunit 1 isoform X1 [K01084; EC 3.1.3.9]
* G6PC2 (108397568): glucose-6-phosphatase 2 [K01084; EC 3.1.3.9]
* G6PC3 (108410004): glucose-6-phosphatase 3 isoform X1 [K01084; EC 3.1.3.9]
* PTEN (108397450): phosphatidylinositol 3,4,5-trisphosphate 3-phosphatase and dual-specificity protein phosphatase PTEN isoform X1 [K01110; EC 3.1.3.16, 3.1.3.48, 3.1.3.67]
* PCK2 (108390378): phosphoenolpyruvate carboxykinase [GTP], mitochondrial isoform X1 [K01596; EC 4.1.1.32]
* PCK1 (108390936): phosphoenolpyruvate carboxykinase, cytosolic [GTP] [K01596; EC 4.1.1.32]
* CDK2 (108395918): cyclin-dependent kinase 2 isoform X1 [K02206; EC 2.7.11.22]
* PIK3R2 (108383561): phosphatidylinositol 3-kinase regulatory subunit beta [K02649]
* PIK3R1 (108390475): phosphatidylinositol 3-kinase regulatory subunit alpha isoform X2 [K02649]
* PIK3R3 (108395975): phosphatidylinositol 3-kinase regulatory subunit gamma isoform X2 [K02649]
* HRAS (108408627): GTPase HRas isoform X1 [K02833]
* 118967667: GTPase HRas-like isoform X1 [K02833]
* 140842982: GTPase HRas [K02833]
* 140843067: GTPase HRas [K02833]
* SOS1 (108385648): son of sevenless homolog 1 isoform X1 [K03099]
* SOS2 (108391894): son of sevenless homolog 2 isoform X1 [K03099]
* CAT (108384913): catalase isoform X1 [K03781; EC 1.11.1.6]
* SKP2 (108391104): S-phase kinase-associated protein 2 isoform X1 [K03875]
* S1PR1 (108402215): sphingosine 1-phosphate receptor 1 [K04288]
* S1PR4 (108403591): sphingosine 1-phosphate receptor 4 [K04293]
* EGF (108408073): LOW QUALITY PROTEIN: pro-epidermal growth factor [K04357]
* EGFR (108397962): epidermal growth factor receptor isoform X6 [K04361; EC 2.7.10.1]
* 108406292: epidermal growth factor receptor [K04361; EC 2.7.10.1]
* GRB2 (108400653): growth factor receptor-bound protein 2 [K04364]
* BRAF (108387830): serine/threonine-protein kinase B-raf isoform X1 [K04365; EC 2.7.11.1]
* 108394305: LOW QUALITY PROTEIN: serine/threonine-protein kinase B-raf-like [K04365; EC 2.7.11.1]
* RAF1 (108394341): RAF proto-oncogene serine/threonine-protein kinase isoform X1 [K04366; EC 2.7.11.1]
* MAP2K1 (108392139): dual specificity mitogen-activated protein kinase kinase 1 isoform X1 [K04368; EC 2.7.12.2]
* MAP2K2 (108385046): dual specificity mitogen-activated protein kinase kinase 2 isoform X3 [K04369; EC 2.7.12.2]
* MAPK3 (108398454): mitogen-activated protein kinase 3 [K04371; EC 2.7.11.24]
* MAPK1 (108400663): mitogen-activated protein kinase 1 isoform X1 [K04371; EC 2.7.11.24]
* TGFBR2 (108391859): TGF-beta receptor type-2 isoform X2 [K04388; EC 2.7.11.30]
* FASLG (108401438): tumor necrosis factor ligand superfamily member 6 [K04389]
* GADD45B (108393260): growth arrest and DNA damage-inducible protein GADD45 beta [K04402]
* GADD45G (108393837): growth arrest and DNA damage-inducible protein GADD45 gamma [K04402]
* GADD45A (108404892): growth arrest and DNA damage-inducible protein GADD45 alpha [K04402]
* STK4 (108398293): serine/threonine-protein kinase 4 [K04411]
* MAPK8 (108384893): mitogen-activated protein kinase 8 isoform X1 [K04440; EC 2.7.11.24]
* MAPK10 (108385635): mitogen-activated protein kinase 10 isoform X4 [K04440; EC 2.7.11.24]
* MAPK9 (108396943): mitogen-activated protein kinase 9 isoform X1 [K04440; EC 2.7.11.24]
* MAPK13 (108394635): mitogen-activated protein kinase 13 isoform X1 [K04441; EC 2.7.11.24]
* MAPK14 (108394636): mitogen-activated protein kinase 14 isoform X1 [K04441; EC 2.7.11.24]
* MAPK12 (108395598): mitogen-activated protein kinase 12 isoform X9 [K04441; EC 2.7.11.24]
* MAPK11 (108395610): mitogen-activated protein kinase 11 isoform X1 [K04441; EC 2.7.11.24]
* AKT2 (108390484): RAC-beta serine/threonine-protein kinase isoform X1 [K04456; EC 2.7.11.1]
* AKT3 (108393746): RAC-gamma serine/threonine-protein kinase isoform X2 [K04456; EC 2.7.11.1]
* AKT1 (108397433): RAC-alpha serine/threonine-protein kinase [K04456; EC 2.7.11.1]
* CHUK (108409586): inhibitor of nuclear factor kappa-B kinase subunit alpha isoform X1 [K04467; EC 2.7.11.10]
* NLK (108397019): serine/threonine-protein kinase NLK [K04468; EC 2.7.11.24]
* EP300 (108394315): histone acetyltransferase p300 isoform X1 [K04498; EC 2.3.1.48]
* CREBBP (108395362): CREB-binding protein isoform X1 [K04498; EC 2.3.1.48]
* SMAD4 (108394195): mothers against decapentaplegic homolog 4 isoform X1 [K04501]
* CCND1 (108388480): G1/S-specific cyclin-D1 [K04503]
* INS (108402614): insulin [K04526]
* INSR (108404652): insulin receptor isoform X1 [K04527; EC 2.7.10.1]
* SOD2 (108400568): superoxide dismutase [Mn], mitochondrial [K04564; EC 1.15.1.1]
* GRM1 (108401022): metabotropic glutamate receptor 1 isoform X1 [K04603]
* TGFBR1 (108394148): TGF-beta receptor type-1 isoform X2 [K04674; EC 2.7.11.30]
* CDKN2B (108386438): cyclin-dependent kinase 4 inhibitor B [K04685]
* STAT3 (108386068): signal transducer and activator of transcription 3 isoform X1 [K04692]
* TNFSF10 (108383372): tumor necrosis factor ligand superfamily member 10 isoform X1 [K04721]
* ATM (108394726): serine-protein kinase ATM isoform X1 [K04728; EC 2.7.11.1]
* IL7R (108406858): interleukin-7 receptor subunit alpha isoform X1 [K05072]
* IGF1R (108403280): insulin-like growth factor 1 receptor isoform X1 [K05087; EC 2.7.10.1]
* IL6 (108398622): interleukin-6 [K05405]
* IL10 (108403017): interleukin-10 isoform X1 [K05443]
* IGF1 (108410340): insulin-like growth factor 1 isoform X2 [K05459]
* CCNB1 (108406891): G2/mitotic-specific cyclin-B1 [K05868]
* PDPK1 (108399811): 3-phosphoinositide-dependent protein kinase 1 isoform X4 [K06276; EC 2.7.11.1]
* CDKN1B (108391616): cyclin-dependent kinase inhibitor 1B [K06624]
* CDKN1A (108385913): cyclin-dependent kinase inhibitor 1 [K06625]
* 118970122: cyclin-dependent kinase inhibitor 1A [K06625]
* PLK1 (108383431): serine/threonine-protein kinase PLK1 [K06631; EC 2.7.11.21]
* MDM2 (108394490): E3 ubiquitin-protein ligase Mdm2 isoform X1 [K06643; EC 2.3.2.27]
* IRS2 (108403230): insulin receptor substrate 2 isoform X1 [K07187]
* SLC2A4 (108406495): solute carrier family 2, facilitated glucose transporter member 4 [K07191]
* PRKAA2 (108384981): 5'-AMP-activated protein kinase catalytic subunit alpha-2 isoform X1 [K07198; EC 2.7.11.31]
* PRKAA1 (108408223): 5'-AMP-activated protein kinase catalytic subunit alpha-1 isoform X3 [K07198; EC 2.7.11.31]
* PRKAB2 (108403327): 5'-AMP-activated protein kinase subunit beta-2 [K07199]
* PRKAB1 (108408200): 5'-AMP-activated protein kinase subunit beta-1 isoform X2 [K07199]
* PRKAG1 (108383453): 5'-AMP-activated protein kinase subunit gamma-1 isoform X1 [K07200]
* PRKAG3 (108390518): 5'-AMP-activated protein kinase subunit gamma-3 isoform X1 [K07200]
* PRKAG2 (108405748): 5'-AMP-activated protein kinase subunit gamma-2 isoform X1 [K07200]
* FOXO1 (108409638): forkhead box protein O1 [K07201]
* IKBKB (108399795): inhibitor of nuclear factor kappa-B kinase subunit beta isoform X1 [K07209; EC 2.7.11.10]
* STK11 (108399430): serine/threonine-protein kinase STK11 isoform X4 [K07298; EC 2.7.11.1]
* KRAS (108395842): GTPase KRas isoform X1 [K07827]
* NRAS (108398047): GTPase NRas [K07828]
* ATG12 (108404186): ubiquitin-like protein ATG12 isoform X1 [K08336]
* GABARAPL2 (108387439): gamma-aminobutyric acid receptor-associated protein-like 2 [K08341]
* GABARAPL1 (108388079): gamma-aminobutyric acid receptor-associated protein-like 1 isoform X2 [K08341]
* GABARAP (108401223): gamma-aminobutyric acid receptor-associated protein [K08341]
* 118966906: gamma-aminobutyric acid receptor-associated protein-like 1 [K08341]
* 118973997: gamma-aminobutyric acid receptor-associated protein [K08341]
* ARAF (108398550): serine/threonine-protein kinase A-Raf isoform X2 [K08845; EC 2.7.11.1]
* PLK2 (108394763): serine/threonine-protein kinase PLK2 [K08861; EC 2.7.11.21]
* PLK3 (108389963): serine/threonine-protein kinase PLK3 isoform X1 [K08862; EC 2.7.11.21]
* PLK4 (108396045): serine/threonine-protein kinase PLK4 isoform X2 [K08863; EC 2.7.11.21]
* CSNK1E (108399336): casein kinase I isoform X1 [K08960; EC 2.7.11.1]
* FOXG1 (108387451): forkhead box protein G [K09385]
* FOXO3 (108390100): forkhead box protein O3 isoform X1 [K09408]
* CCNG2 (108403059): cyclin-G2 isoform X1 [K10146]
* CCND2 (108403976): G1/S-specific cyclin-D2 [K10151]
* FBXO25 (108401244): F-box only protein 25 isoform X2 [K10305]
* FBXO32 (108409628): F-box only protein 32 isoform X1 [K10305]
* 118969375: F-box only protein 32-like isoform X1 [K10305]
* RAG1 (108387879): V(D)J recombination-activating protein 1 [K10628; EC 2.3.2.27]
* RAG2 (108387880): recombination-activating protein 2 [K10988]
* SIRT1 (108407546): NAD-dependent protein deacetylase sirtuin-1 isoform X2 [K11411; EC 2.3.1.286]
* SETD7 (108408880): histone-lysine N-methyltransferase SETD7 [K11431; EC 2.1.1.364]
* PRMT1 (108400330): protein arginine N-methyltransferase 1 isoform X1 [K11434; EC 2.1.1.319]
* USP7 (108398942): ubiquitin carboxyl-terminal hydrolase 7 isoform X3 [K11838; EC 3.4.19.12]
* FOXO4 (108403323): forkhead box protein O4 isoform X1 [K12358]
* SGK1 (108394031): serine/threonine-protein kinase Sgk1 isoform X1 [K13302; EC 2.7.11.1]
* SGK2 (108398892): serine/threonine-protein kinase Sgk2 [K13303; EC 2.7.11.1]
* SGK3 (108407758): serine/threonine-protein kinase Sgk3 isoform X1 [K13304; EC 2.7.11.1]
* TGFB1 (108383720): transforming growth factor beta-1 proprotein isoform X1 [K13375]
* TGFB2 (108403151): transforming growth factor beta-2 proprotein isoform X1 [K13376]
* TGFB3 (108404608): transforming growth factor beta-3 proprotein isoform X1 [K13377]
* HOMER1 (108401848): homer [K15010]
* HOMER3 (108406018): homer [K15010]
* HOMER2 (108406276): homer [K15010]
* 108385119: BCL2/adenovirus E1B 19 kDa protein-interacting protein 3-like [K15464]
* BNIP3 (108388017): BCL2/adenovirus E1B 19 kDa protein-interacting protein 3 isoform X1 [K15464]
* 118968501: BCL2/adenovirus E1B 19 kDa protein-interacting protein 3-like [K15464]
* BCL6 (108392322): B-cell lymphoma 6 protein [K15618]
* IRS1 (108397189): insulin receptor substrate 1 [K16172]
* RBL2 (108388354): retinoblastoma-like protein 2 [K16332]
* BCL2L11 (108394828): bcl-2-like protein 11 isoform X7 [K16341]
* 108409367: insulin receptor substrate 3 [K17445]
* IRS4 (108406099): insulin receptor substrate 4 [K17446]
* KLF2 (108409394): krueppel-like factor 2 [K17845]
* FOXO6 (108384263): forkhead box protein O6 [K17847]
* AGAP2 (108387229): arf-GAP with GTPase, ANK repeat and PH domain-containing protein 2 isoform X3 [K17848]
* CCNB2 (108386652): G2/mitotic-specific cyclin-B2 isoform X1 [K21770]
* 108397826: G2/mitotic-specific cyclin-B2 [K21770]
* CCNB3 (108409726): G2/mitotic-specific cyclin-B3 [K21771]
* SMAD3 (108404778): mothers against decapentaplegic homolog 3 isoform X1 [K23605]
